# Cationic antimicrobial peptide (CAMP) resistance - Pelagerythrobacter marensis
KEGG pathway amx01503
Organism: Pelagerythrobacter marensis (Prokaryotes > Bacteria > Alphaproteobacteria > Pelagerythrobacter)
Derived from the reference map by orthology, which does not show that the pathway is active here.
Class: Human Diseases > Drug resistance: antimicrobial

Interactions and regulation (reference wiring, genes placed by orthology):
  Key: -> activation, -| inhibition, => induced expression, =| repressed expression, --- binding, -+- dissociation, ..> indirect effect, -/- lost interaction, ... state change.
  AM2010_1595 [acrA] --- AM2010_1596 [acrB]
  the complex of AM2010_1595 [acrA] + AM2010_1596 [acrB] --- AM2010_2382 [tolC]

Genes:
  AM2010_1321: N-acetylmuramoyl-L-alanine amidase [K01448; EC 3.5.1.28]
  AM2010_2612: Trypsin-like serine protease [K04771; EC 3.4.21.107]
  AM2010_564: Peptidyl-prolyl cis-trans isomerase A [K03767; EC 5.2.1.8]
  AM2010_1595: hemolysin D [K03585]
  AM2010_1596: acriflavine resistance protein B [K18138]
  AM2010_2382: membrane protein [K12340]
